Gut microbiome atlas model msp_1519: Phenylalanine metabolism
Organism: unclassified Flavonifractor (metagenomic species pangenome msp_1519)
10 reactions.
The model file names no subsystems; reactions are grouped by the subsystem or pathway that their identifiers have in BiGG, VMH, KEGG or MetaCyc, so a group may be only a fragment of its pathway.

reaction | equation | compartment | EC | gene rule | PMID
acetaldehyde:NAD+ oxidoreductase (CoA-acetylating) | NAD + CoA + Acetaldehyde => NADH + Acetyl-CoA + H+ | cytosol | 1.2.1.10 | - | -
L-Phenylalanine:2-oxoglutarate aminotransferase | 2-Oxoglutarate + L-Phenylalanine <=> L-Glutamate + Phenylpyruvate | cytosol | 2.6.1.1, 2.6.1.1, 2.6.1.9, 2.6.1.5, 2.6.1.57, 2.6.1.58, 2.6.1.9 | - | -
Succinyl-CoA:acetyl-CoA C-acyltransferase | CoA + 3-Oxoadipyl-CoA => Acetyl-CoA + Succinyl-CoA | cytosol | 2.3.1.16, 2.3.1.174 | - | -
N-Benzoylglycine amidohydrolase | H2O + Hippurate <=> Glycine + Benzoate | cytosol | 3.5.1.32 | - | -
Phenylpropanoate:NAD+ delta2-oxidoreductase | NADH + H+ + (E)-Cinnamate => NAD + Phenylpropanoate | cytosol | 1.3.1.31 | - | -
3-phenylpropanoate,NADH:oxygen oxidoreductase (2,3-hydroxylating) | NADH + O2 + H+ + Phenylpropanoate => NAD + cis-3-(3-carboxyethyl)-3,5-cyclohexadiene-1,2-diol | cytosol | 1.14.12.19, 1.14.12.- | - | -
Phenylglyoxylate:NAD+ oxidoreductase | NAD + CoA + Benzoylformate => NADH + CO2 + Benzoyl-CoA | cytosol | 1.2.1.58 | - | -
2-phenylacetamide amidohydrolase | H2O + H+ + 2-Phenylacetamide <=> NH3 + PACT | cytosol | 3.5.1.4 | - | -
Phenylacetate:CoA ligase | ATP + CoA + PACT => PPi + AMP + Phenylacetyl-CoA | cytosol | 6.2.1.30 | - | -
trans-Cinnamate,NADH:oxygen oxidoreductase (2,3-hydroxylating) | NADH + O2 + H+ + (E)-Cinnamate => NAD + cis-3-(3-Carboxyethenyl)-3,5-cyclohexadiene-1,2-diol | cytosol | 1.14.12.19, 1.14.12.- | - | -